# Carbon fixation pathways in prokaryotes - Homoserinibacter sp. YIM 151385
KEGG pathway hom00720
Organism: Homoserinibacter sp. YIM 151385 (Prokaryotes > Bacteria > Actinomycetota > Homoserinibacter)
The steps and any description are KEGG's general ones. This genome's genes are matched to them by orthology.
Only part of this genome's gene assignments is listed here.
Class: Metabolism > Energy metabolism

Phosphate acetyltransferase-acetate kinase pathway, acetyl-CoA => acetate (module M00579, complete in this genome):
1. Acetyl-CoA <=> Acetyl phosphate. Acetyl-CoA + Orthophosphate <=> CoA + Acetyl phosphate (R00230, EC 2.3.1.8). Catalysed by phosphate acetyltransferase: pta (OF852_08080).
2. Acetyl phosphate <=> Acetate. ATP + Acetate <=> ADP + Acetyl phosphate (R00315, EC 2.7.2.1). Catalysed by acetate kinase: OF852_08075.

Further reactions:
Succinate <=> Fumarate. Quinone + Succinate <=> Hydroquinone + Fumarate (R02164, EC 1.3.5.1). Catalysed by succinate dehydrogenase flavoprotein subunit: sdhA (OF852_07710); succinate dehydrogenase iron-sulfur subunit: OF852_07715; succinate dehydrogenase cytochrome b subunit: sdhC (OF852_07700); succinate dehydrogenase membrane anchor subunit: OF852_07705.
Fumarate <=> (S)-Malate. (S)-Malate <=> Fumarate + H2O (R01082, EC 4.2.1.2). Catalysed by fumarate hydratase, class II: OF852_00395.
Acetoacetyl-CoA => Acetyl-CoA. 2 Acetyl-CoA <=> CoA + Acetoacetyl-CoA (R00238, EC 2.3.1.9). Catalysed by acetyl-CoA C-acetyltransferase: OF852_04165.
Pyruvate => Oxaloacetate. ATP + Pyruvate + HCO3- <=> ADP + Orthophosphate + Oxaloacetate (R00344, EC 6.4.1.1). Catalysed by pyruvate carboxylase: OF852_04035.
Succinate => Succinyl-CoA. ATP + Succinate + CoA <=> ADP + Orthophosphate + Succinyl-CoA (R00405, EC 6.2.1.5). Catalysed by succinyl-CoA synthetase alpha subunit: sucD (OF852_12630); succinyl-CoA synthetase beta subunit: sucC (OF852_12625).
2-Oxoglutarate => Isocitrate. Isocitrate + NADP+ <=> 2-Oxoglutarate + CO2 + NADPH + H+ (R00267, EC 1.1.1.42). Catalysed by isocitrate dehydrogenase: OF852_07475.
Isocitrate => cis-Aconitate. Isocitrate <=> cis-Aconitate + H2O (R01900, EC 4.2.1.3). Catalysed by aconitate hydratase: acnA (OF852_02655).
cis-Aconitate => Citrate. Citrate <=> cis-Aconitate + H2O (R01325, EC 4.2.1.3). Catalysed by aconitate hydratase: acnA.
10-Formyltetrahydrofolate => 5,10-Methenyltetrahydrofolate. 5,10-Methenyltetrahydrofolate + H2O <=> 10-Formyltetrahydrofolate + H+ (R01655, EC 3.5.4.9). Catalysed by methylenetetrahydrofolate dehydrogenase (NADP+) / methenyltetrahydrofolate cyclohydrolase: OF852_07270.
5,10-Methenyltetrahydrofolate => 5,10-Methylenetetrahydrofolate. 5,10-Methylenetetrahydrofolate + NADP+ <=> 5,10-Methenyltetrahydrofolate + NADPH (R01220, EC 1.5.1.5). Catalysed by methylenetetrahydrofolate dehydrogenase (NADP+) / methenyltetrahydrofolate cyclohydrolase: OF852_07270.
Acetate => Acetyl-CoA. ATP + Acetate + CoA <=> AMP + Diphosphate + Acetyl-CoA (R00235, EC 6.2.1.1). Catalysed by acetyl-CoA synthetase: acs (OF852_07950), acs (OF852_10395).

Modules complete in this genome:
Phosphate acetyltransferase-acetate kinase pathway, acetyl-CoA => acetate (M00579)
